Organism: Streptomyces radiopugnans. Proteins placed by automatic annotation (unreviewed entries).

Sub-pathway: 5-aminolevulinate from L-glutamyl-tRNA(Glu)
Step 1 of 2: glutamyl-tRNA reductase (EC 1.2.1.70). Genes: hemA (SAMN05216481_10913, A0A1H9GIK9)
  (S)-4-amino-5-oxopentanoate + tRNA(Glu) + NADP(+) = L-glutamyl-tRNA(Glu) + NADPH + H(+) [RHEA:12344]
Step 2 of 2: glutamate-1-semialdehyde 2,1-aminomutase (EC 5.4.3.8). Genes: hemL (SAMN05216481_10926, A0A1H9GJB9)
  (S)-4-amino-5-oxopentanoate = 5-aminolevulinate [RHEA:14265]

Sub-pathway: coproporphyrinogen-III from 5-aminolevulinate
Step 1 of 4: porphobilinogen synthase (EC 4.2.1.24). Genes: SAMN05216481_10916 (A0A1H9GI79)
  2 5-aminolevulinate = porphobilinogen + 2 H2O + H(+) [RHEA:24064]
Step 4 of 4: uroporphyrinogen decarboxylase (EC 4.1.1.37). Genes: hemE (SAMN05216481_108147, A0A1H9G830)
  uroporphyrinogen III + 4 H(+) = coproporphyrinogen III + 4 CO2 [RHEA:19865]

Pathway: protoporphyrin-IX biosynthesis (porphyrin-containing compound metabolism) in Streptomyces radiopugnans.
